Organism: Cajanus cajan

Inferred computationally, by protein orthology, from the curated rice pathway; names of forms and residue numbers follow that pathway's proteins.

Steps:

1. L-glutamine+2-oxaloglutarate+ 2 reduced ferredoxins->2 L-glutamate+2 oxidized ferredoxins
Equation: 2 a reduced ferredoxin + L-Gln + 2OG → 2 L-Glu + 2 an oxidized ferredoxin
Compartment: plastid stroma
Enzyme or catalyst: C.cajan_30166, glutamate synthase (ferredoxin) activity (EC 1.4.7.1)
Where:
  L-Gln = L-glutamine zwitterion
  2OG = 2-oxoglutarate(2-)
  L-Glu = L-glutamate(1-)
Follows, from another pathway: Formation of L-Gln from L-Glu in cytosol

Members (1): C.cajan_30166

These steps make up the pathway: Glutamate biosynthesis V
Plant Reactome R-CCA-1119420; GO: L-glutamate biosynthetic process (GO:0097054)

Part of: Amino acid biosynthesis